Organism: Spongiivirga citrea. Proteins placed by automatic annotation (unreviewed entries).

Sub-pathway: D-glyceraldehyde 3-phosphate and acetaldehyde from 2-deoxy-alpha-D-ribose 1-phosphate
Step 2 of 2: deoxyribose-phosphate aldolase (EC 4.1.2.4). Genes: deoC (GWK10_06430, A0A6M0CG44)
  2-deoxy-D-ribose 5-phosphate = D-glyceraldehyde 3-phosphate + acetaldehyde [RHEA:12821]

Pathway: 2-deoxy-D-ribose 1-phosphate degradation (carbohydrate degradation) in Spongiivirga citrea.
